Organism: Synechococcus elongatus PCC 7942 = FACHB-805. Proteins placed by automatic annotation (unreviewed entries).

Sub-pathway: chorismate from D-erythrose 4-phosphate and phosphoenolpyruvate
Step 1 of 7: 3-deoxy-7-phosphoheptulonate synthase (EC 2.5.1.54). Genes: Synpcc7942_2501 (Q935X2)
  D-erythrose 4-phosphate + phosphoenolpyruvate + H2O = 7-phospho-2-dehydro-3-deoxy-D-arabino-heptonate + phosphate [RHEA:14717]
Step 2 of 7: 3-dehydroquinate synthase (EC 4.2.3.4). Genes: aroB (Synpcc7942_0525, Q31QW2)
  7-phospho-2-dehydro-3-deoxy-D-arabino-heptonate = 3-dehydroquinate + phosphate [RHEA:21968]
Step 3 of 7: 3-dehydroquinate dehydratase (EC 4.2.1.10). Genes: aroQ (Synpcc7942_0915, Q31PS4)
  3-dehydroquinate = 3-dehydroshikimate + H2O [RHEA:21096]
Step 4 of 7: shikimate dehydrogenase (NADP(+)) (EC 1.1.1.25). Genes: aroE (Synpcc7942_2467, Q31KC2)
  shikimate + NADP(+) = 3-dehydroshikimate + NADPH + H(+) [RHEA:17737]

Pathway: chorismate biosynthesis (metabolic intermediate biosynthesis) in Synechococcus elongatus PCC 7942 = FACHB-805.
